Alpha-ribazole biosynthesis in Magnetofaba australis IT-1

Class: Nucleoside biosynthesis. Proteins placed by automatic annotation (unreviewed entries).

Sub-pathway: alpha-ribazole from 5,6-dimethylbenzimidazole
Step 1 of 2: nicotinate-nucleotide--dimethylbenzimidazole phosphoribosyltransferase (EC 2.4.2.21). Genes: cobT (MAIT1_03885, A0A1Y2K940)
  5,6-dimethylbenzimidazole + nicotinate beta-D-ribonucleotide = alpha-ribazole 5'-phosphate + nicotinate + H(+) [RHEA:11196]
